23S rRNA modification in Salinimicrobium tongyeongense HN-2-9-2

Genome GCF_026109735.1 (Bacteroidota); 5 of 12 orthologous groups present.

- RlmH, 23S rRNA pseudoU1915 N3-methylase RlmH (COG1576; EC 2.1.1.177): JRG66_RS11390 (WP_265162887.1, 157 aa)
  pseudouridine(1915) in 23S rRNA + S-adenosyl-L-methionine = N(3)-methylpseudouridine(1915) in 23S rRNA + S-adenosyl-L-homocysteine + H(+)
- RlmL, 23S rRNA G2445 N2-methylase RlmL (COG0116; EC 2.1.1.173): JRG66_RS13665 (WP_265163319.1, 386 aa)
  guanosine(2445) in 23S rRNA + S-adenosyl-L-methionine = N(2)-methylguanosine(2445) in 23S rRNA + S-adenosyl-L-homocysteine + H(+)
- RlmN, 23S rRNA A2503 and tRNA A37 adenine C2-methylase RlmN (COG0820; EC 2.1.1.192): JRG66_RS04515 (WP_265164567.1, 351 aa)
  (1) adenosine(2503) in 23S rRNA + 2 reduced [2Fe-2S]-[ferredoxin] + 2 S-adenosyl-L-methionine = 2-methyladenosine(2503) in 23S rRNA + 5'-deoxyadenosine + L-methionine + 2 oxidized [2Fe-2S]-[ferredoxin] + S-adenosyl-L-homocysteine. (2) adenosine(37) in tRNA + 2 reduced [2Fe-2S]-[ferredoxin] + 2 S-adenosyl-L-methionine = 2-methyladenosine(37) in tRNA + 5'-deoxyadenosine + L-methionine + 2 oxidized [2Fe-2S]-[ferredoxin] + S-adenosyl-L-homocysteine
- RlhA, 23S rRNA C2501 and tRNA U34 5'-hydroxylation protein RlhA/YrrN/YrrO (COG0826): JRG66_RS15240 (WP_265163615.1, 414 aa)
- RluA, 23S rRNA- or tRNA-specific pseudouridine synthase RluA (COG0564; EC 5.4.99.28;EC 5.4.99.29): JRG66_RS01425 (WP_265163964.1, 233 aa), JRG66_RS10680 (WP_265162756.1, 351 aa)
  uridine(32) in tRNA = pseudouridine(32) in tRNA; uridine(746) in 23S rRNA = pseudouridine(746) in 23S rRNA
Not found in this genome: RlmE (COG0293), RlmF (COG3129), RlmJ (COG2961), RlmK (COG1092), RlmM (COG2933), MrnC (COG1939), YhaM (COG3481)
